Organism: Micromonospora craniellae. Proteins placed by automatic annotation (unreviewed entries).

Member: tRNA (guanine(46)-N(7))-methyltransferase (EC 2.1.1.33). Genes: trmB (D0Q02_08810, A0A372G2C5)
  guanosine(46) in tRNA + S-adenosyl-L-methionine = N(7)-methylguanosine(46) in tRNA + S-adenosyl-L-homocysteine [RHEA:42708]

Pathway: N(7)-methylguanine-tRNA biosynthesis (trna modification) in Micromonospora craniellae.
